# Phosphonate and phosphinate metabolism - Virgibacillus halodenitrificans
KEGG pathway vhl00440
Organism: Virgibacillus halodenitrificans (Prokaryotes > Bacteria > Bacilli > Virgibacillus)
Derived from the reference map by orthology, which does not show that the pathway is active here.
Class: Metabolism > Metabolism of other amino acids

Natural products containing carbon-phosphorous bonds, so-called C-P compounds, are derivatives of phosphonate and phosphinate with substitution of alkyl group for hydrogen of phosphorus-hydrogen bonds. C-P compounds have been found in many organisms, but only protists and bacteria, mostly Actinobacteria, have biosynthetic capacity. A common reaction in the biosynthetic pathway is C-P bond forming reaction from phosphoenolpyruvate (PEP) to phosphonopyruvate (PnPy) catalyzed by PEP phosphomutase. 2-Aminoethylphosphonate (AEP) is the most abundant C-P compound in the natural world. AEP derivatives include phosphonoprotein, phosphonoglycan, and phosphonolipid. Other known C-P compounds are bioactive substances used in medicine (antibiotics) and agriculture (herbicide) such as fosfomycin, FR-33289, rhizocticin, and bialaphos.

Reactions:
* Methylphosphonate => alpha-D-Ribose 1-methylphosphonate 5-triphosphate. ATP + Methylphosphonate <=> alpha-D-Ribose 1-methylphosphonate 5-triphosphate + Adenine (R10185, EC 2.7.8.37). Catalysed by alpha-D-ribose 1-methylphosphonate 5-triphosphate synthase subunit PhnL: BME96_18180; alpha-D-ribose 1-methylphosphonate 5-triphosphate synthase subunit PhnI: BME96_18200; alpha-D-ribose 1-methylphosphonate 5-triphosphate synthase subunit PhnH: BME96_18205; alpha-D-ribose 1-methylphosphonate 5-triphosphate synthase subunit PhnG: BME96_18210.
* alpha-D-Ribose 1-methylphosphonate 5-triphosphate => alpha-D-Ribose 1-methylphosphonate 5-phosphate. alpha-D-Ribose 1-methylphosphonate 5-triphosphate + H2O <=> alpha-D-Ribose 1-methylphosphonate 5-phosphate + Diphosphate (R10186, EC 3.6.1.63). Catalysed by alpha-D-ribose 1-methylphosphonate 5-triphosphate diphosphatase: BME96_18185.
* alpha-D-Ribose 1-methylphosphonate 5-phosphate => Methane + alpha-D-Ribose 1,2-cyclic phosphate 5-phosphate. alpha-D-Ribose 1-methylphosphonate 5-phosphate + S-Adenosyl-L-methionine + Reduced acceptor <=> alpha-D-Ribose 1,2-cyclic phosphate 5-phosphate + Methane + L-Methionine + 5'-Deoxyadenosine + Acceptor (R10204, EC 4.7.1.1). Catalysed by alpha-D-ribose 1-methylphosphonate 5-phosphate C-P lyase: BME96_18195.
* alpha-D-Ribose 1,2-cyclic phosphate 5-phosphate => D-Ribose 2,5-bisphosphate. alpha-D-Ribose 1,2-cyclic phosphate 5-phosphate + H2O <=> D-Ribose 2,5-bisphosphate (R10972, EC 3.1.4.57). Catalysed by phosphoribosyl 1,2-cyclic phosphate 1,2-diphosphodiesterase: BME96_18175.
* D-Ribose 2,5-bisphosphate => D-Ribose 5-phosphate. D-Ribose 2,5-bisphosphate + H2O <=> D-Ribose 5-phosphate + Orthophosphate (R10973, EC 3.1.4.57). Catalysed by phosphoribosyl 1,2-cyclic phosphate 1,2-diphosphodiesterase: BME96_18175.
